# Monobactam biosynthesis - Nocardioides lacus
KEGG pathway nlb00261
Organism: Nocardioides lacus (Prokaryotes > Bacteria > Actinomycetota > Nocardioides)
Genes are placed on KEGG's reference pathway by orthology. The organism may not use every step.
Only part of this genome's gene assignments is listed here.
Class: Metabolism > Biosynthesis of other secondary metabolites

[Reactions]
Sulfate => Adenylyl sulfate. ATP + Sulfate <=> Diphosphate + Adenylyl sulfate (R00529, EC 2.7.7.4). Catalysed by sulfate adenylyltransferase subunit 2: cysD (P5P86_19100).
(2S,4S)-4-Hydroxy-2,3,4,5-tetrahydrodipicolinate => 2,3,4,5-Tetrahydrodipicolinate. 2,3,4,5-Tetrahydrodipicolinate + NAD+ + H2O <=> (2S,4S)-4-Hydroxy-2,3,4,5-tetrahydrodipicolinate + NADH + H+ (R04198, EC 1.17.1.8). Catalysed by 4-hydroxy-tetrahydrodipicolinate reductase: dapB (P5P86_08040).
(2S,4S)-4-Hydroxy-2,3,4,5-tetrahydrodipicolinate => 2,3,4,5-Tetrahydrodipicolinate. 2,3,4,5-Tetrahydrodipicolinate + NADP+ + H2O <=> (2S,4S)-4-Hydroxy-2,3,4,5-tetrahydrodipicolinate + NADPH + H+ (R04199, EC 1.17.1.8). Catalysed by 4-hydroxy-tetrahydrodipicolinate reductase: dapB.
